One subsystem of EMBL GEMs Streptomyces lincolnensis NRRL 2936, a genome-scale metabolic model of Streptomyces lincolnensis NRRL 2936: 9 reactions and 8 genes.
The model file names no subsystems; reactions are grouped by the subsystem or pathway that their identifiers have in BiGG, VMH, KEGG or MetaCyc, so a group may be only a fragment of its pathway.

- Allantoin + H2O -> Allantoate + H+ in the cytosol. Allantoinase (EC 3.5.2.5), encoded by allB.
- CO2 + 5,10-Methylenetetrahydrofolate + NADH + Ammonium -> Glycine + NAD+ + 5,6,7,8-Tetrahydrofolate in the cytosol. GLYCL 2 (EC 2.1.2.10), encoded by gcvT.
- CO2 + H2O <-> Carbonic acid in the cytosol. Carboxylic acid dissociation, encoded by SLINC_RS01870 or SLINC_RS15120 or SLINC_RS24990.
- Ubiquinol-8 [cytosol] + Nitrate [periplasm] -> Ubiquinone-8 [cytosol] + H2O [periplasm] + Nitrite [periplasm]. Nitrate reductase (Ubiquinol-8), no gene assigned.
- 3 Ubiquinol-8 [cytosol] + 2 H+ [periplasm] + Nitrite [periplasm] -> 3 Ubiquinone-8 [cytosol] + 2 H2O [periplasm] + Ammonium [periplasm]. Nitrite Reductase (Ubiquinole-8, periplasm), no gene assigned.
- NADH + 2 Nitric oxide + 2 O2 -> H+ + NAD+ + 2 Nitrate in the cytosol. Nitric oxide dioxygenase (EC 1.14.12.17), encoded by SLINC_RS39815 or SLINC_RS42055.
- 2 H+ + Nitrate + 2 Reduced ferredoxin -> H2O + Nitrite + 2 Oxidized ferredoxin in the cytosol. Ferredoxin-nitrate reductase (EC 1.7.7.2), encoded by SLINC_RS33620.
- NADPH + 2 Nitric oxide + 2 O2 -> H+ + NADP+ + 2 Nitrate in the cytosol. Nitric oxide dioxygenase (EC 1.14.12.17), encoded by SLINC_RS39815 or SLINC_RS42055.
- 2 H+ + H2O + (-)-Ureidoglycolate -> CO2 + Glyoxylate + 2 Ammonium in the cytosol. Ureidoglycolate hydrolase (EC 3.5.3.19), no gene assigned.

Genes: allB, gcvT, SLINC_RS01870, SLINC_RS15120, SLINC_RS24990, SLINC_RS33620, SLINC_RS39815, SLINC_RS42055

Subsystem: Nitrogen metabolism